# Protein translocation > nucleus > nucleocytoplasmic transport > nuclear pore complex (NPC) > outer ring > scaffold nucleoporin (NUP107)

Organism: Arabidopsis thaliana
Source: MapMan bin assignment (PLAZA 5.0)

Genes assigned to this bin (1):
- AT3G14120 (nuclear pore complex protein)

Identifier: 23.5.1.1.1.2
Parent bin: Protein translocation > nucleus > nucleocytoplasmic transport > nuclear pore complex (NPC) > outer ring
